A KEGG organism pathway
Organism: Pantoea alfalfae (Prokaryotes > Bacteria > Enterobacteria > Pantoea)
Projected from a reference pathway through KEGG orthologs, so not all of it need apply to this organism.

Reaction sequence 1
1) Phosphoenolpyruvate + D-Erythrose 4-phosphate => 2-Dehydro-3-deoxy-D-arabino-heptonate 7-phosphate. Phosphoenolpyruvate + D-Erythrose 4-phosphate + H2O <=> 2-Dehydro-3-deoxy-D-arabino-heptonate 7-phosphate + Orthophosphate (R01826, EC 2.5.1.54). Catalysed by 3-deoxy-7-phosphoheptulonate synthase: K6R05_04655, K6R05_10565, aroG (K6R05_13320).
2) 2-Dehydro-3-deoxy-D-arabino-heptonate 7-phosphate => 3-Dehydroquinate. 2-Dehydro-3-deoxy-D-arabino-heptonate 7-phosphate <=> 3-Dehydroquinate + Orthophosphate (R03083, EC 4.2.3.4). Catalysed by 3-dehydroquinate synthase: aroB (K6R05_01905).
3) 3-Dehydroquinate <=> 3-Dehydroshikimate. 3-Dehydroquinate <=> 3-Dehydroshikimate + H2O (R03084, EC 4.2.1.10). Catalysed by 3-dehydroquinate dehydratase II: aroQ (K6R05_02440).
4) 3-Dehydroshikimate <=> Shikimate. Shikimate + NADP+ <=> 3-Dehydroshikimate + NADPH + H+ (R02413, EC 1.1.1.25). Catalysed by shikimate dehydrogenase: aroE (K6R05_02340).
5) Shikimate => Shikimate 3-phosphate. ATP + Shikimate <=> ADP + Shikimate 3-phosphate (R02412, EC 2.7.1.71). Catalysed by shikimate kinase: aroK (K6R05_01900), aroL (K6R05_14585).
6) Shikimate 3-phosphate <=> 5-O-(1-Carboxyvinyl)-3-phosphoshikimate. Phosphoenolpyruvate + Shikimate 3-phosphate <=> Orthophosphate + 5-O-(1-Carboxyvinyl)-3-phosphoshikimate (R03460, EC 2.5.1.19). Catalysed by 3-phosphoshikimate 1-carboxyvinyltransferase: aroA (K6R05_12565).
7) 5-O-(1-Carboxyvinyl)-3-phosphoshikimate => Chorismate. 5-O-(1-Carboxyvinyl)-3-phosphoshikimate <=> Chorismate + Orthophosphate (R01714, EC 4.2.3.5). Catalysed by chorismate synthase: aroC (K6R05_05855).

Reaction sequence 2
1) Chorismate => Anthranilate. Chorismate + Ammonia <=> Anthranilate + Pyruvate + H2O (R00985, EC 4.1.3.27). Catalysed by anthranilate synthase component I: K6R05_08795; anthranilate synthase component II: K6R05_08790. Alternatively: Chorismate + L-Glutamine <=> Anthranilate + Pyruvate + L-Glutamate (R00986, EC 4.1.3.27). Catalysed by anthranilate synthase component I: K6R05_08795; anthranilate synthase component II: K6R05_08790.
2) Anthranilate <=> N-(5-Phospho-D-ribosyl)anthranilate. N-(5-Phospho-D-ribosyl)anthranilate + Diphosphate <=> Anthranilate + 5-Phospho-alpha-D-ribose 1-diphosphate (R01073, EC 2.4.2.18). Catalysed by anthranilate phosphoribosyltransferase: trpD (K6R05_08785).
3) N-(5-Phospho-D-ribosyl)anthranilate <=> 1-(2-Carboxyphenylamino)-1-deoxy-D-ribulose 5-phosphate (R03509, EC 5.3.1.24). Catalysed by indole-3-glycerol phosphate synthase / phosphoribosylanthranilate isomerase: trpCF (K6R05_08780).
4) 1-(2-Carboxyphenylamino)-1-deoxy-D-ribulose 5-phosphate <=> Indoleglycerol phosphate. 1-(2-Carboxyphenylamino)-1-deoxy-D-ribulose 5-phosphate <=> Indoleglycerol phosphate + CO2 + H2O (R03508, EC 4.1.1.48). Catalysed by indole-3-glycerol phosphate synthase / phosphoribosylanthranilate isomerase: trpCF.
5) Indoleglycerol phosphate <=> L-Tryptophan. L-Serine + Indoleglycerol phosphate <=> L-Tryptophan + D-Glyceraldehyde 3-phosphate + H2O (R02722, EC 4.2.1.20). Catalysed by tryptophan synthase alpha chain: trpA (K6R05_08770); tryptophan synthase beta chain: trpB (K6R05_08775).

Reaction sequence 3
1) Chorismate <=> Prephenate (R01715, EC 5.4.99.5). Catalysed by chorismate mutase: K6R05_20190; chorismate mutase / prephenate dehydratase: pheA (K6R05_04665); chorismate mutase / prephenate dehydrogenase: tyrA (K6R05_04660).
2) Prephenate => Phenylpyruvate. Prephenate <=> Phenylpyruvate + H2O + CO2 (R01373, EC 4.2.1.51, 4.2.1.91). Catalysed by cyclohexadienyl dehydratase: K6R05_03210; chorismate mutase / prephenate dehydratase: pheA.
3) Phenylpyruvate <=> L-Phenylalanine. L-Phenylalanine + 2-Oxoglutarate <=> Phenylpyruvate + L-Glutamate (R00694, EC 2.6.1.1, 2.6.1.57, 2.6.1.9). Catalysed by aspartate aminotransferase: K6R05_12470; histidinol-phosphate aminotransferase: hisC (K6R05_06805); aromatic-amino-acid transaminase: K6R05_17330.

Reaction sequence 4
1) Chorismate <=> Prephenate. Reaction R01715 (K6R05_20190, pheA, tyrA), as in step 1 of reaction sequence 3.
2) Prephenate <=> 3-(4-Hydroxyphenyl)pyruvate. Prephenate + NAD+ <=> 3-(4-Hydroxyphenyl)pyruvate + CO2 + NADH + H+ (R01728, EC 1.3.1.12). Catalysed by chorismate mutase / prephenate dehydrogenase: tyrA.
3) 3-(4-Hydroxyphenyl)pyruvate <=> L-Tyrosine. L-Tyrosine + 2-Oxoglutarate <=> 3-(4-Hydroxyphenyl)pyruvate + L-Glutamate (R00734, EC 2.6.1.1, 2.6.1.57, 2.6.1.9). Catalysed by aspartate aminotransferase: K6R05_12470; histidinol-phosphate aminotransferase: hisC; aromatic-amino-acid transaminase: K6R05_17330.

Further reactions
* Prephenate => L-Arogenate. Oxaloacetate + L-Arogenate <=> L-Aspartate + Prephenate (R01731, EC 2.6.1.57). Catalysed by aromatic-amino-acid transaminase: K6R05_17330.
* L-Arogenate => L-Phenylalanine. L-Arogenate <=> L-Phenylalanine + H2O + CO2 (R00691, EC 4.2.1.51, 4.2.1.91). Catalysed by cyclohexadienyl dehydratase: K6R05_03210; chorismate mutase / prephenate dehydratase: pheA.
* Shikimate <=> 3-Dehydroshikimate. Shikimate + PQQ <=> 3-Dehydroshikimate + PQQH2 (R02415, EC 1.1.5.8). Catalysed by quinate dehydrogenase (quinone): K6R05_05170.
* Indoleglycerol phosphate <=> Indole. Indoleglycerol phosphate <=> Indole + D-Glyceraldehyde 3-phosphate (R02340, EC 4.2.1.20). Catalysed by tryptophan synthase alpha chain: trpA; tryptophan synthase beta chain: trpB.
* Indole => L-Tryptophan. L-Serine + Indole <=> L-Tryptophan + H2O (R00674, EC 4.2.1.20). Catalysed by tryptophan synthase alpha chain: trpA; tryptophan synthase beta chain: trpB.
* Quinate <=> 3-Dehydroquinate. Quinate + PQQ <=> PQQH2 + 3-Dehydroquinate (R01873, EC 1.1.5.8). Catalysed by quinate dehydrogenase (quinone): K6R05_05170.

This pathway is Phenylalanine, tyrosine and tryptophan biosynthesis - Pantoea alfalfae.
KEGG pathway palf00400
Class: Metabolism > Amino acid metabolism

Modules complete in this genome
* Shikimate pathway, phosphoenolpyruvate + erythrose-4P => chorismate (M00022)
* Tryptophan biosynthesis, chorismate => tryptophan (M00023)
* Phenylalanine biosynthesis, chorismate => phenylpyruvate => phenylalanine (M00024)
* Tyrosine biosynthesis, chorismate => HPP => tyrosine (M00025)
